Organism: Rheinheimera lutimaris. Proteins placed by automatic annotation (unreviewed entries).

Sub-pathway: chorismate from D-erythrose 4-phosphate and phosphoenolpyruvate
Step 1 of 7: 3-deoxy-7-phosphoheptulonate synthase (EC 2.5.1.54). Genes: HRH59_15195 (A0A7Y5ASZ9)
  D-erythrose 4-phosphate + phosphoenolpyruvate + H2O = 7-phospho-2-dehydro-3-deoxy-D-arabino-heptonate + phosphate [RHEA:14717]
Step 2 of 7: 3-dehydroquinate synthase (EC 4.2.3.4). Genes: aroB (HRH59_00830, A0A7Y5AN83)
  7-phospho-2-dehydro-3-deoxy-D-arabino-heptonate = 3-dehydroquinate + phosphate [RHEA:21968]
Step 3 of 7: 3-dehydroquinate dehydratase (EC 4.2.1.10). Genes: aroQ (HRH59_18745, A0A7Y5EK66)
  3-dehydroquinate = 3-dehydroshikimate + H2O [RHEA:21096]
Step 4 of 7: shikimate dehydrogenase (NADP(+)) (EC 1.1.1.25). Genes: aroE (HRH59_17670, A0A7Y5EJA3)
  shikimate + NADP(+) = 3-dehydroshikimate + NADPH + H(+) [RHEA:17737]
Step 5 of 7: shikimate kinase (EC 2.7.1.71). Genes: aroK (HRH59_00835, A0A7Y5ANE6)
  shikimate + ATP = 3-phosphoshikimate + ADP + H(+) [RHEA:13121]
Step 6 of 7: 3-phosphoshikimate 1-carboxyvinyltransferase (EC 2.5.1.19). Genes: aroA (HRH59_08400, A0A7Y5AR84)
  3-phosphoshikimate + phosphoenolpyruvate = 5-O-(1-carboxyvinyl)-3-phosphoshikimate + phosphate [RHEA:21256]
Step 7 of 7: chorismate synthase (EC 4.2.3.5). Genes: aroC (HRH59_05180, A0A7Y5EKC8)
  5-O-(1-carboxyvinyl)-3-phosphoshikimate = chorismate + phosphate [RHEA:21020]

Pathway: chorismate biosynthesis (metabolic intermediate biosynthesis) in Rheinheimera lutimaris.
